A KEGG organism pathway
Organism: Rhodoluna sp. KAS3 (Prokaryotes > Bacteria > Actinomycetota > Rhodoluna)
Projected from a reference pathway through KEGG orthologs, so not all of it need apply to this organism.
Only part of this genome's gene assignments is listed here.

[Reactions]
- Chorismate <=> Isochorismate (R01717, EC 5.4.4.2). Catalysed by menaquinone-specific isochorismate synthase: RKAS3_11340.

The pathway described above: Biosynthesis of siderophore group nonribosomal peptides - Rhodoluna sp. KAS3
KEGG pathway rhok01053
Class: Metabolism > Metabolism of terpenoids and polyketides
